Pentose and glucuronate interconversion in Flavobacterium chungangense

Class: Carbohydrate metabolism. Proteins placed by automatic annotation (unreviewed entries).

Member: mannonate dehydratase (EC 4.2.1.8). Genes: uxuA (FLACHUCJ7_02316, A0A6V6Z0S4), uxuA (FLACHUCJ7_02538, A0A6V6Z251)
  D-mannonate = 2-dehydro-3-deoxy-D-gluconate + H2O [RHEA:20097]
Member: glucuronate isomerase (EC 5.3.1.12). Genes: uxaC (FLACHUCJ7_01291, A0A6V6YU65)
  aldehydo-D-galacturonate = keto-D-tagaturonate [RHEA:27702]
  D-glucuronate = D-fructuronate [RHEA:13049]
